Pathway: Ribosome - Campylobacter ureolyticus
KEGG pathway cure03010
Organism: Campylobacter ureolyticus (Prokaryotes > Bacteria > Campylobacterota > Campylobacter)
The steps and any description are KEGG's general ones. This genome's genes are matched to them by orthology.
Class: Genetic Information Processing > Translation

Genes:
CUREO_0485: 16S ribosomal RNA [K01977]
CUREO_0631: 16S ribosomal RNA [K01977]
CUREO_1560: 16S ribosomal RNA [K01977]
CUREO_0488: 23S ribosomal RNA [K01980]
CUREO_0634: 23S ribosomal RNA [K01980]
CUREO_1557: 23S ribosomal RNA [K01980]
CUREO_0489: 5S ribosomal RNA [K01985]
CUREO_0635: 5S ribosomal RNA [K01985]
CUREO_1556: 5S ribosomal RNA [K01985]
rpsA (CUREO_0362): 30S ribosomal protein S1 [K02945]
rpsB (CUREO_1309): 30S ribosomal protein S2 [K02967]
rpsC (CUREO_0115): 30S ribosomal protein S3 [K02982]
rpsD (CUREO_0134): 30S ribosomal protein S4 [K02986]
rpsE (CUREO_0126): 30S ribosomal protein S5 [K02988]
rpsF (CUREO_0830): 30S ribosomal protein S6 [K02990]
rpsG (CUREO_1272): 30S ribosomal protein S7 [K02992]
rpsH (CUREO_0123): 30S ribosomal protein S8 [K02994]
rpsI (CUREO_0511): 30S ribosomal protein S9 [K02996]
rpsJ (CUREO_0108): 30S ribosomal protein S10 [K02946]
rpsK (CUREO_0133): 30S ribosomal protein S11 [K02948]
rpsL (CUREO_1273): 30S ribosomal protein S12 [K02950]
rpsM (CUREO_0132): 30S ribosomal protein S13 [K02952]
rpsN (CUREO_0122): 30S ribosomal protein S14 [K02954]
rpsO (CUREO_0798): 30S ribosomal protein S15 [K02956]
rpsP (CUREO_0382): 30S ribosomal protein S16 [K02959]
rpsQ (CUREO_0118): 30S ribosomal protein S17 [K02961]
rpsR (CUREO_0832): 30S ribosomal protein S18 [K02963]
rpsS (CUREO_0113): 30S ribosomal protein S19 [K02965]
rpsT (CUREO_0069): 30S ribosomal protein S20 [K02968]
rpsU (CUREO_1489): 30S ribosomal protein S21 [K02970]
rplA (CUREO_1280): 50S ribosomal protein L1 [K02863]
rplB (CUREO_0112): 50S ribosomal protein L2 [K02886]
rplC (CUREO_0109): 50S ribosomal protein L3 [K02906]
rplD (CUREO_0110): 50S ribosomal protein L4 [K02926]
rplE (CUREO_0121): 50S ribosomal protein L5 [K02931]
rplF (CUREO_0124): 50S ribosomal protein L6 [K02933]
rplI (CUREO_0724): 50S ribosomal protein L9 [K02939]
rplJ (CUREO_1279): 50S ribosomal protein L10 [K02864]
rplK (CUREO_1281): 50S ribosomal protein L11 [K02867]
rplL (CUREO_1278): 50S ribosomal protein L7/L12 [K02935]
rplM (CUREO_0510): 50S ribosomal protein L13 [K02871]
rplN (CUREO_0119): 50S ribosomal protein L14 [K02874]
rplO (CUREO_0127): 50S ribosomal protein L15 [K02876]
rplP (CUREO_0116): 50S ribosomal protein L16 [K02878]
rplQ (CUREO_0136): 50S ribosomal protein L17 [K02879]
rplR (CUREO_0125): 50S ribosomal protein L18 [K02881]
rplS (CUREO_0386): 50S ribosomal protein L19 [K02884]
rplT (CUREO_0075): 50S ribosomal protein L20 [K02887]
rplU (CUREO_0529): 50S ribosomal protein L21 [K02888]
rplV (CUREO_0114): 50S ribosomal protein L22 [K02890]
rplW (CUREO_0111): 50S ribosomal protein L23 [K02892]
rplX (CUREO_0120): 50S ribosomal protein L24 [K02895]
rplY (CUREO_1467): 50S ribosomal protein L25 [K02897]
rpmA (CUREO_0530): 50S ribosomal protein L27 [K02899]
rpmB (CUREO_1206): 50S ribosomal protein L28 [K02902]
rpmC (CUREO_0117): 50S ribosomal protein L29 [K02904]
rpmE (CUREO_1647): 50S ribosomal protein L31 [K02909]
rpmF (CUREO_0160): 50S ribosomal protein L32 [K02911]
rpmG (CUREO_1285): 50S ribosomal protein L33 [K02913]
rpmH (CUREO_1114): 50S ribosomal protein L34 [K02914]
rpmI (CUREO_0076): 50S ribosomal protein L35 [K02916]
rpmJ (CUREO_0131): 50S ribosomal protein L36 [K02919]
